One subsystem of sjapgem S.japonica carotenoid curated, a genome-scale metabolic model of Saccharina japonica: 3 reactions and 3 genes.

- H+ + (R)-4'-phosphopantothenoyl-L-cysteine → 4'-phosphopantetheine + CO2 in the cytosol. 4'-phosphopantothenoylcysteine decarboxylase, encoded by SJ19413.
- H+ + 4'-phosphopantetheine + ATP → 3'-dephospho-CoA + diphosphate in the cytosol. phosphopantetheine adenylyltransferase, encoded by (SJ10598) or (SJ20645).
- ATP + 3'-dephospho-CoA → ADP + H+ + CoA in the cytosol. dephospho-CoA kinase, encoded by (SJ10598) or (SJ20645).

Subsystem: coenzyme A biosynthesis II (eukaryotic)